Organism: Botrytis paeoniae. Proteins placed by automatic annotation (unreviewed entries).

Sub-pathway: xanthine from guanine
Step 1 of 1: guanine deaminase (EC 3.5.4.3). Genes: BPAE_0080g00330 (A0A4Z1FUR9)
  guanine + H2O + H(+) = xanthine + NH4(+) [RHEA:14665]

Pathway: guanine degradation (purine metabolism) in Botrytis paeoniae.
